FMN biosynthesis in Odoribacter laneus YIT 12061

Class: Cofactor biosynthesis. Proteins placed by automatic annotation (unreviewed entries).

Sub-pathway: FMN from riboflavin (ATP route)
Step 1 of 1: riboflavin kinase (EC 2.7.1.26); FAD synthase (EC 2.7.7.2). Genes: HMPREF9449_02710 (H1DKC4)
  riboflavin + ATP = FMN + ADP + H(+) [RHEA:14357]
  FMN + ATP + H(+) = FAD + diphosphate [RHEA:17237]
